NADH repair

Organism: Brassica oleracea var. oleracea
Source: Boleracea_oleraceaCyc enzyme list, placed on PMN pathways by enzyme name (computationally predicted pathway/genome database)

Identifier: PWY-6938
Pathway class: Generation of Precursor Metabolites and Energy
Evidence in the reference record: computational

Summary (from the reference record of this pathway):
Studies in the 1950's have shown that glyceraldehyde 3-phosphate dehydrogenase slowly catalyzes the formation of a hydrated form of NADH, called NADHX, from NADH [PMID 13174589]. The equilibrium of this hydration reaction is in favor (100/1) of the hydrated form [PMID 3061454], making the reaction virtually irreversible. In addition, NADHX can be formed spontaneously from NADH under slightly acidic conditions.

NADHX and NADPHX are inhibitors of several dehydrogenases [PMID 9851831] and it is thus important to eliminate them. This is achieved by the enzyme ATP-dependent NAD(P)H-hydrate dehydratase which has been originally described from yeast [Meinhart56]. Upon identification of the yeast enzyme it was found that homologs are found in the overwhelming majority of eukaryotes and prokaryotes. The human and yeast enzymes also accept (S)-NADPHX, with higher maximal activity [PMID 21994945].

Since both (R)-NADHX and (S)-NADHX are formed, but ATP-dependent NAD(P)H-hydrate dehydratase can only accept the S-form, the R form needs to be epimerized to the S-form before it can converted back to NADH. This is achieved by the enzyme NADHX epimerase [PMID 21994945].

While the two enzymes are encoded by two different genes in yeast and humans, in Escherichia coli a single bifunctional protein (encoded by the YjeF gene) is responsible for catalyzing both reactions. However, that protein differs from the eukaryotic proteins by using ADP rather than ATP to drive the dehydration reaction [PMID 21994945].

Steps:
1. NADH + H2O => (R)-NADHX (RXN-12754; spontaneous)
2. (R)-NADHX => (S)-NADHX (EC 5.1.99.6; RXN-12752)
   enzyme: NADHX epimerase, encoded by Bo00935s070
3. NADH + H2O => (S)-NADHX (RXN-12753; spontaneous)
4. ATP + (S)-NADHX => H+ + phosphate + NADH + ADP (EC 4.2.1.93; 4.2.1.93-RXN)
   enzyme: ATP-dependent NADH-hydrate dehydratase, encoded by Bo08879s010, Bo3g013590, Bo08213s010, Bo10264s010, Bo3g013540, Bo2g017740
   follows step 2

Genes (7): Bo00935s070, Bo08879s010, Bo3g013590, Bo08213s010, Bo10264s010, Bo3g013540, Bo2g017740
